# Mismatch repair - Cronobacter sakazakii ES15
KEGG pathway csk03430
Organism: Cronobacter sakazakii ES15 (Prokaryotes > Bacteria > Enterobacteria > Cronobacter)
Projected from a reference pathway through KEGG orthologs, so not all of it need apply to this organism.
Class: Genetic Information Processing > Replication and repair

[Genes]
- mutS (ES15_0817): DNA mismatch repair protein MutS [K03555]
- mutL (ES15_0482): DNA mismatch repair protein [K03572]
- mutH (ES15_0744): DNA mismatch repair protein MutH [K03573]
- uvrD (ES15_3676): DNA-dependent helicase II [K03657; EC 5.6.2.4]
- sbcB (ES15_1443): exonuclease I [K01141; EC 3.1.11.1]
- xseA (ES15_1021): exodeoxyribonuclease VII large subunit [K03601; EC 3.1.11.6]
- xseB (ES15_2963): exodeoxyribonuclease VII small subunit [K03602; EC 3.1.11.6]
- exoX (ES15_1610): exodeoxyribonuclease X [K10857; EC 3.1.11.-]
- recJ (ES15_0712): ssDNA exonuclease RecJ [K07462; EC 3.1.-.-]
- ssb (ES15_0426): putative single-strand binding protein [K03111]
- dnaE (ES15_3147): DNA polymerase III subunit alpha [K02337; EC 2.7.7.7]
- dnaN (ES15_3878): DNA polymerase III subunit beta [K02338; EC 2.7.7.7]
- dnaX (ES15_2891): DNA polymerase III subunits gamma and tau [K02343; EC 2.7.7.7]
- holA (ES15_2760): DNA polymerase III subunit delta [K02340; EC 2.7.7.7]
- holB (ES15_2387): DNA polymerase III subunit delta' [K02341; EC 2.7.7.7]
- dnaQ (ES15_3119): DNA polymerase III subunit epsilon [K02342; EC 2.7.7.7]
- holE (ES15_1611): DNA polymerase III subunit theta [K02345; EC 2.7.7.7]
- ES15_3425: DNA polymerase III subunit chi [K02339; EC 2.7.7.7]
- ES15_3355: DNA polymerase III subunit psi [K02344; EC 2.7.7.7]
- ligA1 (ES15_0059): putative NAD-dependent DNA ligase LigB [K01972; EC 6.5.1.2]
- ligA2 (ES15_1101): NAD-dependent DNA ligase LigA [K01972; EC 6.5.1.2]
- dam (ES15_0283): DNA adenine methylase [K06223; EC 2.1.1.72]
